# RNA biosynthesis > RNA polymerase II-dependent transcription > transcription termination > R-loop removal > plastidial DNA:RNA hybrid helicase (RHON1)

Organism: Chenopodium quinoa
Source: MapMan bin assignment (PLAZA 5.0)

Genes assigned to this bin (1):
- AUR62011844

Identifier: 15.3.6.2.4
Parent bin: RNA biosynthesis > RNA polymerase II-dependent transcription > transcription termination > R-loop removal
